Organism: Mus musculus
Source: Rat Genome Database disease ontology annotations
Evidence codes: ISO sequence orthology

Genes annotated directly (2):
- Stat5b (signal transducer and activator of transcription 5B): ISO from CTD PMID:17030597
- Themis (thymocyte selection associated): ISO PMID:22275874

Further genes annotated to more specific terms (3):
Rag1 Foxn1 Unc119

Disease: T-Lymphocytopenia
Identifier: DOID:9008671
Parent terms: is a lymphopenia
Child terms with annotated genes: idiopathic CD4-positive T-lymphocytopenia (1); T-CELL LYMPHOPENIA, INFANTILE, WITH OR WITHOUT NAIL DYSTROPHY, AUTOSOMAL DOMINANT (1); Alpha/Beta T-Cell Lymphopenia with Gamma/Delta T-Cell Expansion, Severe Cytomegalovirus Infection, and Autoimmunity (1)
